Pathway: Phenylalanine metabolism - Ptychodera flava
KEGG pathway pfll00360
Organism: Ptychodera flava (Eukaryotes > Animals > other Deuterostomes > Hemichordates)
Projected from a reference pathway through KEGG orthologs, so not all of it need apply to this organism.
Class: Metabolism > Amino acid metabolism

Reactions
  Phenylpyruvate <=> L-Phenylalanine. L-Phenylalanine + 2-Oxoglutarate <=> Phenylpyruvate + L-Glutamate (R00694, EC 2.6.1.1, 2.6.1.5). Catalysed by tyrosine aminotransferase: 139147995, 139148003; aspartate aminotransferase, cytoplasmic: 139120818; aspartate aminotransferase, mitochondrial: 139147706.
  Phenylpyruvate => 2-Hydroxyphenylacetate. Phenylpyruvate + Oxygen <=> 2-Hydroxyphenylacetate + CO2 (R01372, EC 1.13.11.27). Catalysed by 4-hydroxyphenylpyruvate dioxygenase: 139145601.
  Phenylacetaldehyde <=> Phenylacetic acid. Phenylacetaldehyde + NAD+ + H2O <=> Phenylacetic acid + NADH + H+ (R02536, EC 1.2.1.5). Catalysed by aldehyde dehydrogenase (NAD(P)+): 139114705.
  Phenylacetaldehyde <=> Phenylacetic acid. Phenylacetaldehyde + NADP+ + H2O <=> Phenylacetic acid + NADPH + H+ (R02537, EC 1.2.1.5). Catalysed by aldehyde dehydrogenase (NAD(P)+): 139114705.
  Phenylpyruvate <=> 2-Hydroxy-3-phenylpropenoate (R01378, EC 5.3.2.1). Catalysed by phenylpyruvate tautomerase: 139145684, 139145685, 139145686, 139145687, 139145689, 139145692.
  2-Phenylacetamide => Phenylacetic acid. 2-Phenylacetamide + H2O <=> Phenylacetic acid + Ammonia (R02540, EC 3.5.1.4). Catalysed by amidase: 139134393, 139134395, 139135207, 139135214, 139135215, 139135216, 139135222, 139135226, 139135231, 139135232, 139135233, 139135234, 139135235.
  L-Phenylalanine => Phenethylamine. L-Phenylalanine <=> Phenethylamine + CO2 (R00699, EC 4.1.1.28). Catalysed by aromatic-L-amino-acid/L-tryptophan decarboxylase: 139114595.
  Phenethylamine <=> Phenylacetaldehyde. Phenethylamine + Oxygen + H2O <=> Phenylacetaldehyde + Ammonia + Hydrogen peroxide (R02613, EC 1.4.3.4). Catalysed by monoamine oxidase: 139118418, 139131369, 139131477, 139147010, 139147011, 139147494, 139147495, 139147497, 139147498, 139147499, 139147504, 139147935, 139151661.
  L-Phenylalanine => L-Tyrosine. Tetrahydrobiopterin + L-Phenylalanine + Oxygen <=> Dihydrobiopterin + L-Tyrosine + H2O (R01795, EC 1.14.16.1). Catalysed by phenylalanine-4-hydroxylase: 139118347, 139118350, 139152389.
